Cellular respiration > oxidative phosphorylation > cytochrome c oxidase complex > accessory assembly components
Spirodela polyrhiza, MapMan bin assignment (MapMan store resource 545)

Identifier: 2.4.5.3
Parent bin: Cellular respiration > oxidative phosphorylation > cytochrome c oxidase complex
Child terms with annotated genes: Cellular respiration > oxidative phosphorylation > cytochrome c oxidase complex > accessory assembly components > component COX11 (1); Cellular respiration > oxidative phosphorylation > cytochrome c oxidase complex > accessory assembly components > component COX14 (1); Cellular respiration > oxidative phosphorylation > cytochrome c oxidase complex > accessory assembly components > component COX15 (1); Cellular respiration > oxidative phosphorylation > cytochrome c oxidase complex > accessory assembly components > component COX16 (1); Cellular respiration > oxidative phosphorylation > cytochrome c oxidase complex > accessory assembly components > component COX17 (1); Cellular respiration > oxidative phosphorylation > cytochrome c oxidase complex > accessory assembly components > membrane insertase component COX18/Oxa1 (1); Cellular respiration > oxidative phosphorylation > cytochrome c oxidase complex > accessory assembly components > component COX19 (1); Cellular respiration > oxidative phosphorylation > cytochrome c oxidase complex > accessory assembly components > component SURF1 (1); Cellular respiration > oxidative phosphorylation > cytochrome c oxidase complex > accessory assembly components > metallochaperone component HCC/SCO1 (1)

Cellular respiration > oxidative phosphorylation > cytochrome c oxidase complex > accessory assembly components > component COX11 (1):
spipo0g0140400

Cellular respiration > oxidative phosphorylation > cytochrome c oxidase complex > accessory assembly components > component COX14 (1):
- spipo25g0009100

Cellular respiration > oxidative phosphorylation > cytochrome c oxidase complex > accessory assembly components > component COX15 (1):
- spipo28g0001300

Cellular respiration > oxidative phosphorylation > cytochrome c oxidase complex > accessory assembly components > component COX16 (1):
spipo11g0025300

Cellular respiration > oxidative phosphorylation > cytochrome c oxidase complex > accessory assembly components > component COX17 (1):
- spipo12g0045700

Cellular respiration > oxidative phosphorylation > cytochrome c oxidase complex > accessory assembly components > membrane insertase component COX18/Oxa1 (1):
spipo1g0099800

Cellular respiration > oxidative phosphorylation > cytochrome c oxidase complex > accessory assembly components > component COX19 (1):
spipo3g0048200

Cellular respiration > oxidative phosphorylation > cytochrome c oxidase complex > accessory assembly components > component SURF1 (1):
spipo25g0011400

Cellular respiration > oxidative phosphorylation > cytochrome c oxidase complex > accessory assembly components > metallochaperone component HCC/SCO1 (1):
- spipo6g0028500
